Phytohormone action > abscisic acid > perception and signalling > signal transducer (RHA2)
Amborella trichopoda, MapMan bin assignment (PLAZA 5.0)

Identifier: 11.1.2.3
Parent bin: Phytohormone action > abscisic acid > perception and signalling

Genes assigned to this bin (2):
- ATR0807G237
- ATR0807G230
